Valine, leucine, and isoleucine metabolism in Thermoflexus hugenholtzii JAD2
Subsystem of EMBL GEMs Thermoflexus hugenholtzii JAD2, a genome-scale metabolic model of Thermoflexus hugenholtzii JAD2. It holds 19 reactions and 16 genes.
The model file names no subsystems; reactions are grouped by the subsystem or pathway that their identifiers have in BiGG, VMH, KEGG or MetaCyc, so a group may be only a fragment of its pathway.

reaction | equation | compartment | EC | gene rule | PMID
3HBCOAHL: 3-hydroxyisobutyryl-CoA hydrolase | H2O + (S)-3-Hydroxyisobutyryl-CoA => CoA + H+ + 3-Hydroxy-2-methylpropanoate | cytosol | 3.1.2.4 | - | -
HIBDkt: 3-hydroxyisobutyrate dehydrogenase | NAD+ + 3-Hydroxy-2-methylpropanoate => H+ + NADH + (S)-Methylmalonate semialdehyde | cytosol | 1.1.1.35 | - | -
ACLS: Acetolactate synthase | H+ + 2 Pyruvate => (S)-2-Acetolactate + CO2 | cytosol | 2.2.1.6 | (ilvB [WP_088569813_1] and ilvN [WP_088569814_1]) or (ilvN [WP_088569814_1] and CFB18_RS12830 [WP_088572193_1]) | -
KARA1: Ketol-acid reductoisomerase (2,3-dihydroxy-3-methylbutanoate) | (R)-2,3-Dihydroxy-3-methylbutanoate + NADP+ <=> (S)-2-Acetolactate + H+ + NADPH | cytosol | 1.1.1.86 | ilvC [WP_088569815_1] | -
ACOADH2: Acyl CoA dehydrogenase  isobutyryl CoA | O2 + 2 Isobutyryl-CoA => 2 H2O + 2 2-Methylprop-2-enoyl-CoA | cytosol | 1.3.99.2 | CFB18_RS04750 [WP_088570658_1] | -
DHAD1: Dihydroxy-acid dehydratase (2,3-dihydroxy-3-methylbutanoate) | (R)-2,3-Dihydroxy-3-methylbutanoate => 3-Methyl-2-oxobutanoate + H2O | cytosol | 4.2.1.9 | ilvD [WP_088569821_1] or CFB18_RS08860 [WP_088571456_1] | -
IPPS: 2-isopropylmalate synthase | 3-Methyl-2-oxobutanoate + Acetyl-CoA + H2O => 3-Carboxy-3-hydroxy-4-methylpentanoate + CoA + H+ | cytosol | 2.3.3.13 | CFB18_RS00295 [WP_088569816_1] or cimA [WP_088569819_1] | -
IPPMIb: 2-isopropylmalate hydratase | 2-Isopropylmaleate + H2O <=> 3-Carboxy-3-hydroxy-4-methylpentanoate | cytosol | 4.2.1.33 | CFB18_RS00305 [WP_088569818_1] or (leuC [WP_088569817_1] and CFB18_RS00305 [WP_088569818_1]) | -
VALTA: Valine transaminase | 2-Oxoglutarate + L-Valine <=> 3-Methyl-2-oxobutanoate + L-Glutamate | cytosol | 2.6.1.6 | WP_088570736.1 or CFB18_RS10990 [WP_088571848_1] | -
ILETA: Isoleucine transaminase | 2-Oxoglutarate + L-Isoleucine <=> (S)-3-Methyl-2-oxopentanoate + L-Glutamate | cytosol | 2.6.1.42 | WP_088570736.1 or CFB18_RS10990 [WP_088571848_1] | -
LEUTA: Leucine transaminase | 2-Oxoglutarate + L-Leucine <=> 4-Methyl-2-oxopentanoate + L-Glutamate | cytosol | 2.6.1.67 | CFB18_RS10990 [WP_088571848_1] | -
LEUTAi: Leucine transaminase (irreversible) | 4-Methyl-2-oxopentanoate + L-Glutamate => 2-Oxoglutarate + L-Leucine | cytosol | 2.6.1.67 | WP_088570736.1 or CFB18_RS10990 [WP_088571848_1] | -
IPMD: 3-isopropylmalate dehydrogenase | 3-Carboxy-2-hydroxy-4-methylpentanoate + NAD+ => 3-Carboxy-4-methyl-2-oxopentanoate + H+ + NADH | cytosol | 1.1.1.85 | leuB [WP_088569820_1] | -
OMCDC: 2-Oxo-4-methyl-3-carboxypentanoate decarboxylation | 3-Carboxy-4-methyl-2-oxopentanoate + H+ => 4-Methyl-2-oxopentanoate + CO2 | cytosol | 1.1.1.85 | none (spontaneous) | -
IPPMIa: 3-isopropylmalate dehydratase | 3-Carboxy-2-hydroxy-4-methylpentanoate <=> 2-Isopropylmaleate + H2O | cytosol | 4.2.1.33 | CFB18_RS00305 [WP_088569818_1] or (leuC [WP_088569817_1] and CFB18_RS00305 [WP_088569818_1]) | -
THRD_L: L-threonine deaminase | L-Threonine => 2-Oxobutanoate + Ammonium | cytosol | 4.3.1.19 | CFB18_RS00520 [WP_088569858_1] or CFB18_RS14035 [WP_088572429_1] | -
ACHBS: 2-aceto-2-hydroxybutanoate synthase | 2-Oxobutanoate + H+ + Pyruvate => (S)-2-Aceto-2-hydroxybutanoate + CO2 | cytosol | 2.2.1.6 | (ilvB [WP_088569813_1] and ilvN [WP_088569814_1]) or (ilvN [WP_088569814_1] and CFB18_RS12830 [WP_088572193_1]) | -
KARA2: Ketol-acid reductoisomerase (2-Acetolactate) | (S)-2-Aceto-2-hydroxybutanoate + H+ + NADPH <=> (R)-2,3-Dihydroxy-3-methylpentanoate + NADP+ | cytosol | 1.1.1.86 | ilvC [WP_088569815_1] | -
DHAD2: Dihydroxy-acid dehydratase (2,3-dihydroxy-3-methylpentanoate) | (R)-2,3-Dihydroxy-3-methylpentanoate => (S)-3-Methyl-2-oxopentanoate + H2O | cytosol | 4.2.1.9 | ilvD [WP_088569821_1] or CFB18_RS08860 [WP_088571456_1] | -

Genes: ilvB, ilvN, CFB18_RS12830, CFB18_RS04750, ilvD, CFB18_RS08860, WP_088570736.1, CFB18_RS10990, leuB, CFB18_RS00305, leuC, CFB18_RS00295, cimA, ilvC, CFB18_RS00520, CFB18_RS14035